EMBL GEMs Nonomuraea coxensis DSM 45129: Propanoate metabolism
Organism: Nonomuraea coxensis DSM 45129
3 reactions and 11 genes.
The model file names no subsystems; reactions are grouped by the subsystem or pathway that their identifiers have in BiGG, VMH, KEGG or MetaCyc, so a group may be only a fragment of its pathway.

- ATP + CoA + Propionate (n-C3:0) → AMP + Propanoyl-CoA + Diphosphate in the cytosol. Acetyl-CoA synthase (propionate) (EC 6.2.1.17), encoded by WP_020539887.1 or WP_020542565.1 or WP_020546220.1 or WP_020546836.1.
- ATP + Bicarbonate + Propanoyl-CoA → ADP + H+ + (S)-Methylmalonyl-CoA + Phosphate in the cytosol. Propionyl-CoA carboxylase (EC 6.4.1.3), encoded by (WP_020540583.1 and WP_020540604.1) or (WP_020540583.1 and WP_084685239.1) or (WP_020540603.1 and WP_020541959.1) or (WP_084685239.1 and WP_085996025.1).
- CoA + NAD+ + (S)-Methylmalonate semialdehyde → CO2 + NADH + Propanoyl-CoA in the cytosol. (S)-Methylmalonate semialdehyde:NAD+ oxidoreductase (CoA-propanoylating) (EC 1.2.1.27), encoded by WP_020546224.1.